# Thiamine metabolism - Oryza brachyantha (malo sina)
KEGG pathway obr00730
Organism: Oryza brachyantha (malo sina) (Eukaryotes > Plants > Monocots > Grass family)
Genes are placed on KEGG's reference pathway by orthology. The organism may not use every step.
Class: Metabolism > Metabolism of cofactors and vitamins

Thiamine biosynthesis, plants, AIR (+ NAD+) => TMP/thiamine/TPP (module M00897, complete in this genome)
(1) Glycine + NAD+ => ADP-5-ethyl-4-methylthiazole-2-carboxylate. NAD+ + Glycine + [Protein]-L-cysteine <=> ADP-5-ethyl-4-methylthiazole-2-carboxylate + Nicotinamide + [Protein]-dehydroalanine + 3 H2O (R10685, EC 2.4.2.60). Catalysed by cysteine-dependent adenosine diphosphate thiazole synthase: 102709384.
(2) ADP-5-ethyl-4-methylthiazole-2-carboxylate => 2-(2-Carboxy-4-methylthiazol-5-yl)ethyl phosphate. Reaction R10711. No gene is listed for this step.
(3) New starting compound: Aminoimidazole ribotide => 4-Amino-2-methyl-5-(phosphooxymethyl)pyrimidine. Aminoimidazole ribotide + S-Adenosyl-L-methionine <=> 4-Amino-2-methyl-5-(phosphooxymethyl)pyrimidine + 5'-Deoxyadenosine + L-Methionine + Formate + CO (R03472, EC 4.1.99.17). Catalysed by phosphomethylpyrimidine synthase: 102711789.
(4) 4-Amino-2-methyl-5-(phosphooxymethyl)pyrimidine => 4-Amino-5-hydroxymethyl-2-methylpyrimidine diphosphate. ATP + 4-Amino-2-methyl-5-(phosphooxymethyl)pyrimidine <=> ADP + 4-Amino-5-hydroxymethyl-2-methylpyrimidine diphosphate (R04509, EC 2.7.4.7). Catalysed by hydroxymethylpyrimidine kinase / phosphomethylpyrimidine kinase / thiamine-phosphate diphosphorylase: 102701683.
(5) 4-Amino-5-hydroxymethyl-2-methylpyrimidine diphosphate + 2-(2-Carboxy-4-methylthiazol-5-yl)ethyl phosphate => Thiamin monophosphate. 4-Amino-5-hydroxymethyl-2-methylpyrimidine diphosphate + 2-(2-Carboxy-4-methylthiazol-5-yl)ethyl phosphate <=> Thiamin monophosphate + Diphosphate + CO2 (R10712, EC 2.5.1.3). Catalysed by hydroxymethylpyrimidine kinase / phosphomethylpyrimidine kinase / thiamine-phosphate diphosphorylase: 102701683.
(6) Thiamin monophosphate => Thiamine. Thiamin monophosphate + H2O <=> Thiamine + Orthophosphate (R02135, EC 3.1.3.100). Catalysed by ribosome biogenesis GTPase / thiamine phosphate phosphatase: 102708984; thiamine phosphate phosphatase / amino-HMP aminohydrolase: 102703993.
(7) Thiamine => Thiamin diphosphate. ATP + Thiamine <=> AMP + Thiamin diphosphate (R00619, EC 2.7.6.2). Catalysed by thiamine pyrophosphokinase: 102717192, 102715115.

Thiamine salvage pathway, HMP/HET => TMP (module M00899, complete in this genome)
(1) 5-(2-Hydroxyethyl)-4-methylthiazole => 4-Methyl-5-(2-phosphooxyethyl)thiazole. ATP + 5-(2-Hydroxyethyl)-4-methylthiazole <=> ADP + 4-Methyl-5-(2-phosphooxyethyl)thiazole (R04448, EC 2.7.1.50). Catalysed by hydroxyethylthiazole kinase: 102702431.
(2) New starting compound: 4-Amino-5-hydroxymethyl-2-methylpyrimidine => 4-Amino-2-methyl-5-(phosphooxymethyl)pyrimidine. ATP + 4-Amino-5-hydroxymethyl-2-methylpyrimidine <=> ADP + 4-Amino-2-methyl-5-(phosphooxymethyl)pyrimidine (R03471, EC 2.7.1.49). Catalysed by hydroxymethylpyrimidine kinase / phosphomethylpyrimidine kinase / thiamine-phosphate diphosphorylase: 102701683.
(3) 4-Amino-2-methyl-5-(phosphooxymethyl)pyrimidine => 4-Amino-5-hydroxymethyl-2-methylpyrimidine diphosphate. Reaction R04509 (102701683), as in step 4 of module M00897.
(4) 4-Amino-5-hydroxymethyl-2-methylpyrimidine diphosphate + 4-Methyl-5-(2-phosphooxyethyl)thiazole => Thiamin monophosphate. 4-Amino-5-hydroxymethyl-2-methylpyrimidine diphosphate + 4-Methyl-5-(2-phosphooxyethyl)thiazole <=> Diphosphate + Thiamin monophosphate (R03223, EC 2.5.1.3). Catalysed by hydroxymethylpyrimidine kinase / phosphomethylpyrimidine kinase / thiamine-phosphate diphosphorylase: 102701683.

Further reactions
- Thiamin diphosphate => Thiamin monophosphate. Thiamin diphosphate + H2O <=> Thiamin monophosphate + Orthophosphate (R00615, EC 3.6.1.-). Catalysed by ribosome biogenesis GTPase / thiamine phosphate phosphatase: 102708984.
- Thiamin diphosphate => Thiamin triphosphate. Thiamin diphosphate + ADP <=> Thiamin triphosphate + AMP (R11319, EC 2.7.4.3). Catalysed by adenylate kinase: 102708843, 102711252, 102705700, 102722416, 102712558, 102711176, 102716467.
- N-Formyl-4-amino-5-aminomethyl-2-methylpyrimidine => 4-Amino-5-aminomethyl-2-methylpyrimidine. N-Formyl-4-amino-5-aminomethyl-2-methylpyrimidine + H2O <=> 4-Amino-5-aminomethyl-2-methylpyrimidine + Formate (R11313, EC 3.5.1.-). Catalysed by formylaminopyrimidine deformylase / aminopyrimidine aminohydrolase: 102722658.
- 4-Amino-5-aminomethyl-2-methylpyrimidine => 4-Amino-5-hydroxymethyl-2-methylpyrimidine. 4-Amino-5-aminomethyl-2-methylpyrimidine + H2O <=> 4-Amino-5-hydroxymethyl-2-methylpyrimidine + Ammonia (R09993, EC 3.5.99.-). Catalysed by formylaminopyrimidine deformylase / aminopyrimidine aminohydrolase: 102722658; thiamine phosphate phosphatase / amino-HMP aminohydrolase: 102703993.
- D-Glyceraldehyde 3-phosphate + Pyruvate => 1-Deoxy-D-xylulose 5-phosphate. Pyruvate + D-Glyceraldehyde 3-phosphate <=> 1-Deoxy-D-xylulose 5-phosphate + CO2 (R05636, EC 2.2.1.7). Catalysed by 1-deoxy-D-xylulose-5-phosphate synthase: 102711818, 102700244, 102702847.
- [Enzyme]-cysteine + L-Cysteine => [Enzyme]-S-sulfanylcysteine. [Enzyme]-cysteine + L-Cysteine <=> [Enzyme]-S-sulfanylcysteine + L-Alanine (R07460, EC 2.8.1.7). Catalysed by cysteine desulfurase: 102718866.

Modules complete in this genome
- Thiamine biosynthesis, plants, AIR (+ NAD+) => TMP/thiamine/TPP (M00897)
- Thiamine salvage pathway, HMP/HET => TMP (M00899)
